Conjugation of phenylacetate with glutamine

Organism: Danio rerio
Source: Reactome R-DRE-177162; GO: xenobiotic metabolic process (GO:0006805)

Inferred computationally, by protein orthology, from the curated human pathway; names of forms and residue numbers follow that pathway's proteins.

Part of: Conjugation of carboxylic acids

Evidence (PubMed): 11148549, 931988, 4403084, 10434065, 12616642, 11470804

Steps:

1. Synthesis of phenylacetyl CoA from phenylacetate and Coenzyme A
Equation: phenylacetate + ATP + CoA -> PPi + AMP + phenylacetyl-CoA
Compartment: mitochondrial matrix
Catalysed by: acsm3, CoA-ligase activity
Where:
  CoA = coenzyme A(4-)
Evidence (PubMed): 10434065, 12616642, 11470804

Genes (1): acsm3